AALP_AA8G453700 targets
Arabis alpina, PlantRegMap

Method: promoter scan with the factor's binding motif, no further support

Genes with the motif in their promoter (494):
AALP_AA1G002000, AALP_AA1G002300, AALP_AA1G004300, AALP_AA1G004400, AALP_AA1G011200, AALP_AA1G013900, AALP_AA1G014300, AALP_AA1G023000, AALP_AA1G023700, AALP_AA1G026200, AALP_AA1G032400, AALP_AA1G033800, AALP_AA1G045200, AALP_AA1G046500, AALP_AA1G049300, AALP_AA1G053600, AALP_AA1G054200, AALP_AA1G063500, AALP_AA1G067800, AALP_AA1G068200, AALP_AA1G081000, AALP_AA1G083100, AALP_AA1G092400, AALP_AA1G095600, AALP_AA1G095800,
AALP_AA1G103100, AALP_AA1G107200, AALP_AA1G109600, AALP_AA1G109900, AALP_AA1G124000, AALP_AA1G127800, AALP_AA1G147800, AALP_AA1G169900, AALP_AA1G172300, AALP_AA1G177900, AALP_AA1G179000, AALP_AA1G187900, AALP_AA1G201100, AALP_AA1G209700, AALP_AA1G213100, AALP_AA1G213600, AALP_AA1G240200, AALP_AA1G254800, AALP_AA1G290800, AALP_AA1G302900, AALP_AA1G304000, AALP_AA1G341000, AALP_AA1G341600, AALP_AA1G344500, AALP_AA2G000300,
AALP_AA2G003000, AALP_AA2G005700, AALP_AA2G019100, AALP_AA2G023200, AALP_AA2G034600, AALP_AA2G041500, AALP_AA2G052000, AALP_AA2G053200, AALP_AA2G061800, AALP_AA2G068000, AALP_AA2G075700, AALP_AA2G080900, AALP_AA2G103800, AALP_AA2G115100, AALP_AA2G116000, AALP_AA2G118300, AALP_AA2G122200, AALP_AA2G125500, AALP_AA2G127400, AALP_AA2G144400, AALP_AA2G148500, AALP_AA2G150000, AALP_AA2G150100, AALP_AA2G151300, AALP_AA2G165900,
AALP_AA2G179800, AALP_AA2G186000, AALP_AA2G188300, AALP_AA2G190300, AALP_AA2G192600, AALP_AA2G193500, AALP_AA2G193600, AALP_AA2G193700, AALP_AA2G210600, AALP_AA2G240900, AALP_AA2G253400, AALP_AA2G254500, AALP_AA3G019400, AALP_AA3G020800, AALP_AA3G023400, AALP_AA3G024300, AALP_AA3G024400, AALP_AA3G028900, AALP_AA3G030500, AALP_AA3G042800, AALP_AA3G045800, AALP_AA3G052100, AALP_AA3G052600, AALP_AA3G059700, AALP_AA3G060200,
AALP_AA3G061500, AALP_AA3G062200, AALP_AA3G079600, AALP_AA3G080300, AALP_AA3G091000, AALP_AA3G106600, AALP_AA3G107100, AALP_AA3G108500, AALP_AA3G110100, AALP_AA3G112100, AALP_AA3G128400, AALP_AA3G133500, AALP_AA3G135100, AALP_AA3G135700, AALP_AA3G138400, AALP_AA3G141400, AALP_AA3G144700, AALP_AA3G157400, AALP_AA3G160600, AALP_AA3G161000, AALP_AA3G165900, AALP_AA3G173900, AALP_AA3G183800, AALP_AA3G183900, AALP_AA3G188400,
AALP_AA3G198800, AALP_AA3G200600, AALP_AA3G205500, AALP_AA3G215200, AALP_AA3G215300, AALP_AA3G222500, AALP_AA3G222800, AALP_AA3G237100, AALP_AA3G237500, AALP_AA3G240100, AALP_AA3G243900, AALP_AA3G244000, AALP_AA3G261500, AALP_AA3G264000, AALP_AA3G266500, AALP_AA3G276100, AALP_AA3G277300, AALP_AA3G283500, AALP_AA3G290700, AALP_AA3G300100, AALP_AA3G303200, AALP_AA3G307600, AALP_AA3G318500, AALP_AA3G321000, AALP_AA3G324800,
AALP_AA3G358900, AALP_AA3G363200, AALP_AA3G366900, AALP_AA3G370000, AALP_AA3G372900, AALP_AA4G011200, AALP_AA4G012400, AALP_AA4G013000, AALP_AA4G013900, AALP_AA4G014100, AALP_AA4G015500, AALP_AA4G015600, AALP_AA4G026500, AALP_AA4G027000, AALP_AA4G033400, AALP_AA4G034000, AALP_AA4G046000, AALP_AA4G050900, AALP_AA4G055100, AALP_AA4G058800, AALP_AA4G059700, AALP_AA4G073000, AALP_AA4G075500, AALP_AA4G109900, AALP_AA4G119800,
AALP_AA4G128100, AALP_AA4G137400, AALP_AA4G142200, AALP_AA4G143200, AALP_AA4G147600, AALP_AA4G150300, AALP_AA4G150400, AALP_AA4G159800, AALP_AA4G169200, AALP_AA4G177900, AALP_AA4G203100, AALP_AA4G207100, AALP_AA4G210200, AALP_AA4G210800, AALP_AA4G213000, AALP_AA4G216900, AALP_AA4G220100, AALP_AA4G227000, AALP_AA4G241700, AALP_AA4G250200, AALP_AA4G252500, AALP_AA4G257700, AALP_AA4G260000, AALP_AA4G261300, AALP_AA4G268700,
AALP_AA4G269000, AALP_AA5G010700, AALP_AA5G024600, AALP_AA5G027400, AALP_AA5G032600, AALP_AA5G034300, AALP_AA5G036800, AALP_AA5G041600, AALP_AA5G046700, AALP_AA5G051800, AALP_AA5G054200, AALP_AA5G061700, AALP_AA5G062200, AALP_AA5G079800, AALP_AA5G085900, AALP_AA5G096100, AALP_AA5G096400, AALP_AA5G097200, AALP_AA5G099300, AALP_AA5G103300, AALP_AA5G104200, AALP_AA5G105300, AALP_AA5G107500, AALP_AA5G110200, AALP_AA5G111800,
AALP_AA5G111900, AALP_AA5G128400, AALP_AA5G137700, AALP_AA5G139000, AALP_AA5G163800, AALP_AA5G170600, AALP_AA5G180200, AALP_AA5G180600, AALP_AA5G188300, AALP_AA5G190100, AALP_AA5G198100, AALP_AA5G210600, AALP_AA5G215900, AALP_AA5G217300, AALP_AA5G244300, AALP_AA5G252600, AALP_AA5G255300, AALP_AA5G263600, AALP_AA5G274200, AALP_AA5G282500, AALP_AA5G284200, AALP_AA5G285900, AALP_AA5G290700, AALP_AA5G293000, AALP_AA6G004400,
AALP_AA6G009400, AALP_AA6G013700, AALP_AA6G031500, AALP_AA6G049000, AALP_AA6G063800, AALP_AA6G074000, AALP_AA6G078100, AALP_AA6G087300, AALP_AA6G088500, AALP_AA6G110100, AALP_AA6G115000, AALP_AA6G116300, AALP_AA6G117300, AALP_AA6G143600, AALP_AA6G145300, AALP_AA6G182400, AALP_AA6G188800, AALP_AA6G196900, AALP_AA6G197000, AALP_AA6G198000, AALP_AA6G202300, AALP_AA6G208900, AALP_AA6G217300, AALP_AA6G227100, AALP_AA6G227700,
AALP_AA6G231600, AALP_AA6G238400, AALP_AA6G243600, AALP_AA6G244100, AALP_AA6G247300, AALP_AA6G247400, AALP_AA6G257100, AALP_AA6G260700, AALP_AA6G283400, AALP_AA6G284400, AALP_AA6G284700, AALP_AA6G287800, AALP_AA6G298100, AALP_AA6G299800, AALP_AA6G304700, AALP_AA6G305000, AALP_AA6G306300, AALP_AA6G318800, AALP_AA6G319300, AALP_AA6G319400, AALP_AA6G319500, AALP_AA6G324600, AALP_AA6G336200, AALP_AA6G338400, AALP_AA6G345900,
AALP_AA7G017000, AALP_AA7G019400, AALP_AA7G019700, AALP_AA7G021800, AALP_AA7G022800, AALP_AA7G024800, AALP_AA7G044500, AALP_AA7G045800, AALP_AA7G063400, AALP_AA7G075600, AALP_AA7G079300, AALP_AA7G092800, AALP_AA7G108000, AALP_AA7G133800, AALP_AA7G134600, AALP_AA7G142500, AALP_AA7G144300, AALP_AA7G148100, AALP_AA7G164700, AALP_AA7G165000, AALP_AA7G172800, AALP_AA7G173800, AALP_AA7G193500, AALP_AA7G194400, AALP_AA7G202200,
AALP_AA7G202900, AALP_AA7G213000, AALP_AA7G220500, AALP_AA7G222100, AALP_AA7G227400, AALP_AA7G243500, AALP_AA7G250800, AALP_AA7G259200, AALP_AA7G260600, AALP_AA7G260700, AALP_AA7G266800, AALP_AA7G273800, AALP_AA8G001700, AALP_AA8G001900, AALP_AA8G004100, AALP_AA8G004200, AALP_AA8G004500, AALP_AA8G006300, AALP_AA8G019900, AALP_AA8G028700, AALP_AA8G035700, AALP_AA8G039000, AALP_AA8G047600, AALP_AA8G051700, AALP_AA8G053100,
AALP_AA8G058200, AALP_AA8G069300, AALP_AA8G074600, AALP_AA8G075200, AALP_AA8G089500, AALP_AA8G089800, AALP_AA8G096300, AALP_AA8G097100, AALP_AA8G109700, AALP_AA8G110300, AALP_AA8G132800, AALP_AA8G135100, AALP_AA8G153800, AALP_AA8G179100, AALP_AA8G182000, AALP_AA8G190800, AALP_AA8G193100, AALP_AA8G198500, AALP_AA8G209700, AALP_AA8G215700, AALP_AA8G218500, AALP_AA8G225200, AALP_AA8G229400, AALP_AA8G250800, AALP_AA8G250900,
AALP_AA8G251800, AALP_AA8G263700, AALP_AA8G265300, AALP_AA8G273700, AALP_AA8G275900, AALP_AA8G277500, AALP_AA8G279000, AALP_AA8G279100, AALP_AA8G280500, AALP_AA8G284500, AALP_AA8G288000, AALP_AA8G299600, AALP_AA8G307200, AALP_AA8G307300, AALP_AA8G310500, AALP_AA8G310700, AALP_AA8G310800, AALP_AA8G326400, AALP_AA8G334800, AALP_AA8G342400, AALP_AA8G348700, AALP_AA8G348800, AALP_AA8G359000, AALP_AA8G359700, AALP_AA8G377700,
AALP_AA8G388800, AALP_AA8G406200, AALP_AA8G409300, AALP_AA8G414000, AALP_AA8G418100, AALP_AA8G455900, AALP_AA8G460100, AALP_AA8G465100, AALP_AA8G466900, AALP_AA8G467300, AALP_AA8G467600, AALP_AA8G469500, AALP_AA8G469600, AALP_AA8G478700, AALP_AA8G479100, AALP_AA8G484100, AALP_AA8G485200, AALP_AA8G490600, AALP_AA8G499700, AALP_AA8G499800, AALP_AA8G507900, AALP_AA8G509700, AALP_AA8G510200, AALP_AA8G510500, AALP_AAs39453U000100,
AALP_AAs40498U001000, AALP_AAs40868U000100, AALP_AAs41097U000200, AALP_AAs41881U000100, AALP_AAs41881U000200, AALP_AAs42697U000100, AALP_AAs42697U000500, AALP_AAs42697U000600, AALP_AAs42868U000100, AALP_AAs44563U000100, AALP_AAs44589U000300, AALP_AAs44826U000200, AALP_AAs46094U000200, AALP_AAs46094U000300, AALP_AAs46578U000300, AALP_AAs46590U000100, AALP_AAs47184U000200, AALP_AAs47561U000400, AALP_AAs48002U000300, AALP_AAs48252U001500, AALP_AAs48387U000100, AALP_AAs48490U000100, AALP_AAs49046U000100, AALP_AAs49362U000400, AALP_AAs49647U000100,
AALP_AAs50181U000100, AALP_AAs50197U000100, AALP_AAs51353U000600, AALP_AAs51730U000100, AALP_AAs52336U000200, AALP_AAs52663U000100, AALP_AAs52786U000100, AALP_AAs53522U000100, AALP_AAs53909U000100, AALP_AAs54367U000600, AALP_AAs54424U000400, AALP_AAs55414U000100, AALP_AAs55428U000100, AALP_AAs55428U000500, AALP_AAs55588U000500, AALP_AAs57377U000100, AALP_AAs58632U000100, AALP_AAs58904U000500, AALP_AAs59053U000100, AALP_AAs59458U000100, AALP_AAs60715U001100, AALP_AAs61551U000500, AALP_AAs62041U000300, AALP_AAs62112U000300, AALP_AAs62651U000200,
AALP_AAs62920U001100, AALP_AAs63008U000200, AALP_AAs63144U000200, AALP_AAs63497U000100, AALP_AAs63571U000200, AALP_AAs64007U000100, AALP_AAs65400U000600, AALP_AAs65529U000100, AALP_AAs66509U000200, AALP_AAs66709U000100, AALP_AAs66747U002200, AALP_AAs67063U000300, AALP_AAs67745U000300, AALP_AAs67875U000400, AALP_AAs69197U000100, AALP_AAs70172U000100, AALP_AAs75063U000200, LIP1, PFP-ALPHA
